Transport, extracellular in Legionella pneumophila subsp pneumophila str Philadelphia 1
Subsystem of EMBL GEMs Legionella pneumophila subsp pneumophila str Philadelphia 1, a genome-scale metabolic model of Legionella pneumophila subsp pneumophila str Philadelphia 1. It holds 27 reactions and 14 genes.
The model file names no subsystems; reactions are grouped by the subsystem or pathway that their identifiers have in BiGG, VMH, KEGG or MetaCyc, so a group may be only a fragment of its pathway.

1. 4 aminobutyrate reversible transport in via proton symport
   4-Aminobutanoate [extracellular space] + H+ [extracellular space] <-> 4-Aminobutanoate [cytosol] + H+ [cytosol]
   Genes: YP_095004.1

2. Acetaldehyde reversible transport
   Acetaldehyde [extracellular space] <-> Acetaldehyde [cytosol]
   Genes: none (spontaneous)

3. 2 oxoglutarate reversible transport via symport
   2-Oxoglutarate [extracellular space] + H+ [extracellular space] <-> 2-Oxoglutarate [cytosol] + H+ [cytosol]
   Genes: YP_095196.1

4. L arganine reversible transport via proton symport
   L-Arginine [extracellular space] + H+ [extracellular space] -> L-Arginine [cytosol] + H+ [cytosol]
   Genes: YP_094081.1 or YP_095004.1

5. Aspartate transport via proton symport (2 H)
   L-Aspartate [extracellular space] + 2 H+ [extracellular space] -> L-Aspartate [cytosol] + 2 H+ [cytosol]
   Genes: YP_096257.1

6. Benzoate transport (diffusion)
   Benzoate [extracellular space] <-> Benzoate [cytosol]
   Genes: none (spontaneous)

7. CO2 transporter via diffusion
   CO2 [extracellular space] <-> CO2 [cytosol]
   Genes: none (spontaneous)

8. Ethanolamine transport via diffusion  extracellular
   Ethanolamine [extracellular space] <-> Ethanolamine [cytosol]

9. Fumarate transport via proton symport (2 H)
   Fumarate [extracellular space] + 2 H+ [extracellular space] -> Fumarate [cytosol] + 2 H+ [cytosol]
   Genes: YP_096257.1

10. D-glucose transport in via proton symport
   D-Glucose [extracellular space] + H+ [extracellular space] -> D-Glucose [cytosol] + H+ [cytosol]
   Genes: YP_094465.1

11. H2O transport via diffusion
   H2O [extracellular space] <-> H2O [cytosol]
   Genes: none (spontaneous)

12. H2St
   Hydrogen sulfide [extracellular space] <-> Hydrogen sulfide [cytosol]
   Genes: none (spontaneous)

13. Potassium reversible transport  via proton symport
   H+ [extracellular space] + Potassium [extracellular space] -> H+ [cytosol] + Potassium [cytosol]
   Genes: YP_094866.1 or YP_095536.1

14. L lysine reversible transport via proton symport
   H+ [extracellular space] + L-Lysine [extracellular space] -> H+ [cytosol] + L-Lysine [cytosol]
   Genes: YP_095004.1

15. Malate transport via proton symport (2 H)
   2 H+ [extracellular space] + L-Malate [extracellular space] -> 2 H+ [cytosol] + L-Malate [cytosol]
   Genes: YP_096257.1

16. Ammonia reversible transport
   Ammonium [extracellular space] <-> Ammonium [cytosol]
   Genes: none (spontaneous)

17. NO transport (diffusion)
   Nitric oxide [extracellular space] <-> Nitric oxide [cytosol]

18. O2 transport  diffusion
   O2 [extracellular space] <-> O2 [cytosol]
   Genes: none (spontaneous)

19. Phosphate reversible transport via symport
   H+ [extracellular space] + Phosphate [extracellular space] <-> H+ [cytosol] + Phosphate [cytosol]
   Genes: YP_094082.1 or YP_094619.1

20. L proline reversible transport via proton symport
   H+ [extracellular space] + L-Proline [extracellular space] <-> H+ [cytosol] + L-Proline [cytosol]
   Genes: YP_094501.1

21. Putrescine/ornithine antiporter
   Ornithine [cytosol] + Putrescine [extracellular space] <-> Putrescine [cytosol] + Ornithine [extracellular space]
   Genes: YP_094282.1 or YP_095685.1

22. Putrescine transport in via proton symport, reversible
   H+ [extracellular space] + Putrescine [extracellular space] -> H+ [cytosol] + Putrescine [cytosol]
   Genes: YP_095685.1

23. Pyridoxine transport via diffusion
   Pyridoxine [extracellular space] <-> Pyridoxine [cytosol]

24. SO4t4 2
   2 Sodium [extracellular space] + Sulfate [extracellular space] -> 2 Sodium [cytosol] + Sulfate [cytosol]
   Genes: YP_095305.1

25. Spermidine transport out via proton antiport
   Spermidine [cytosol] + H+ [extracellular space] -> H+ [cytosol] + Spermidine [extracellular space]
   Genes: YP_094401.1

26. Succinate transport via proton symport (2 H)
   2 H+ [extracellular space] + Succinate [extracellular space] -> 2 H+ [cytosol] + Succinate [cytosol]
   Genes: YP_096257.1

27. Xanthosine transport in via proton symport
   H+ [extracellular space] + Xanthosine [extracellular space] <-> H+ [cytosol] + Xanthosine [cytosol]

Genes: YP_095004.1, YP_095196.1, YP_094081.1, YP_096257.1, YP_094465.1, YP_094866.1, YP_095536.1, YP_094082.1, YP_094619.1, YP_094501.1, YP_094282.1, YP_095685.1, YP_095305.1, YP_094401.1